IMP biosynthesis via de novo pathway in Chionoecetes opilio

Class: Purine metabolism. Proteins placed by automatic annotation (unreviewed entries).

Sub-pathway: IMP from 5-formamido-1-(5-phospho-D-ribosyl)imidazole-4-carboxamide
Step 1 of 1: IMP cyclohydrolase (EC 3.5.4.10); phosphoribosylaminoimidazolecarboxamide formyltransferase (EC 2.1.2.3). Genes: ATIC (GWK47_039465, A0A8J4YKD6)
  IMP + H2O = 5-formamido-1-(5-phospho-D-ribosyl)imidazole-4-carboxamide [RHEA:18445]
  (6R)-10-formyltetrahydrofolate + 5-amino-1-(5-phospho-beta-D-ribosyl)imidazole-4-carboxamide = 5-formamido-1-(5-phospho-D-ribosyl)imidazole-4-carboxamide + (6S)-5,6,7,8-tetrahydrofolate [RHEA:22192]
  10-formyldihydrofolate + 5-amino-1-(5-phospho-beta-D-ribosyl)imidazole-4-carboxamide = 5-formamido-1-(5-phospho-D-ribosyl)imidazole-4-carboxamide + 7,8-dihydrofolate [RHEA:59144]

Sub-pathway: N(1)-(5-phospho-D-ribosyl)glycinamide from 5-phospho-alpha-D-ribose 1-diphosphate
Step 1 of 2: amidophosphoribosyltransferase (EC 2.4.2.14). Genes: PPAT (GWK47_028518, A0A8J4YXF9)
  5-phospho-beta-D-ribosylamine + L-glutamate + diphosphate = 5-phospho-alpha-D-ribose 1-diphosphate + L-glutamine + H2O [RHEA:14905]

Sub-pathway: N(2)-formyl-N(1)-(5-phospho-D-ribosyl)glycinamide from N(1)-(5-phospho-D-ribosyl)glycinamide (10-formyl THF route)
Step 1 of 1: phosphoribosylglycinamide formyltransferase 1 (EC 2.1.2.2). Genes: GART_1 (GWK47_015461, A0A8J4Y302)
  N(1)-(5-phospho-beta-D-ribosyl)glycinamide + (6R)-10-formyltetrahydrofolate = N(2)-formyl-N(1)-(5-phospho-beta-D-ribosyl)glycinamide + (6S)-5,6,7,8-tetrahydrofolate + H(+) [RHEA:15053]

Sub-pathway: 5-amino-1-(5-phospho-D-ribosyl)imidazole from N(2)-formyl-N(1)-(5-phospho-D-ribosyl)glycinamide
Step 2 of 2: phosphoribosylformylglycinamidine cyclo-ligase (EC 6.3.3.1). Genes: GART_3 (GWK47_005851, A0A8J5CZE2)
  2-formamido-N(1)-(5-O-phospho-beta-D-ribosyl)acetamidine + ATP = 5-amino-1-(5-phospho-beta-D-ribosyl)imidazole + ADP + phosphate + H(+) [RHEA:23032]

Not placed at a step:
Other members. Genes: Pfas (GWK47_013024, A0A8J4XUP7), ade5_2 (GWK47_028517, A0A8J4Z4V5), Gart (GWK47_001370, A0A8J5C1U2)
